Clusters of the STRING functional association network
Organism: Dickeya dadantii
Each line gives the genes, then the name.

mdcB (Triphosphoribosyl-dephospho-CoA synthetase); mdcC (Malonate decarboxylase delta subunit); ADM97915.1 (Malonate decarboxylase beta subunit); ADM97916.1 (Malonate decarboxylase gamma subunit); ADM97917.1 (Putative receptor protein); ADM97918.1 (Phosphoribosyl-dephospho-CoA transferase); ADM97919.1 (Malonyl CoA acyl carrier protein transacylase); ADM97920.1 (MdcR belongs to the LysR family of transcriptional regulators); ADM97912.1 (Malonate decarboxylase alpha subunit); ADM96372.1 (Transporter) -> Mixed, incl. Membrane transport protein, and Carboxyl transferase domain
mdcB (Triphosphoribosyl-dephospho-CoA synthetase); mdcC (Malonate decarboxylase delta subunit); ADM97915.1 (Malonate decarboxylase beta subunit); ADM97916.1 (Malonate decarboxylase gamma subunit); ADM97912.1 (Malonate decarboxylase alpha subunit) -> Carboxyl transferase domain, and Triphosphoribosyl-dephospho-CoA protein
citG (triphosphoribosyl-dephospho-CoA transferase); citF_1 (Citrate lyase alpha chain); ADM98281.1 (Fumarylacetoacetate hydrolase family protein); citW (Malate Na(+) symporter); citC_2 (Citrate lyase synthetase); citD_2 (Citrate lyase, acyl carrier (gamma) subunit); citE_2 (Citrate lyase, citryl-ACP lyase (beta) subunit); citF_2 (Citrate lyase, citrate-ACP transferase (alpha) subunit); citC_1 (Citrate lyase synthetase); citD_1 (Citrate lyase, acyl carrier (gamma) subunit); citE_1 (Citrate lyase, citryl-ACP lyase (beta) subunit); citX (Apo-citrate lyase phosphoribosyl-dephospho-CoA transferase) -> acetyl-CoA metabolic process, and Citrate lyase ligase
citG (triphosphoribosyl-dephospho-CoA transferase); citF_1 (Citrate lyase alpha chain); citC_1 (Citrate lyase synthetase); citD_1 (Citrate lyase, acyl carrier (gamma) subunit); citE_1 (Citrate lyase, citryl-ACP lyase (beta) subunit); citX (Apo-citrate lyase phosphoribosyl-dephospho-CoA transferase) -> Mixed, incl. ATP-independent citrate lyase complex, and Citrate lyase ligase
ycgR (Hypothetical protein); ADM98289.1 (Protein involved in (DEPRECATED) molecular function unknown and (DEPRE); yhdN (Putative cytoplasmic protein); ADM96900.1 (Putative threonine efflux protein); yeeF (Amino acid permease); ADM98736.1 (8-oxo-dGTP diphosphatase) -> Mixed, incl. PilZ domain, and Amino acid/polyamine transporter I
ycaJ (Protein involved in (DEPRECATED) molecular function unknown, nucleotid); ADM98703.1 (Immune-responsive protein 1); ADM97715.1 (Glyoxalase/bleomycin resistance protein/dioxygenase); ADM97853.1 (Putative permease); ybhH (Protein involved in (DEPRECATED) molecular function unknown and (DEPRE); ybhD (LysR family transcriptional regulator YbhD); ADM97850.1 (Outer membrane protein RomA); ADM97849.1 (Protein involved in (DEPRECATED) molecular function unknown and (DEPRE); ADN00016.1 (Immune-responsive protein 1); ADM97854.1 (Fumarylacetoacetate hydrolase family protein); ADM98704.1 (Protein involved in (DEPRECATED) molecular function unknown and (DEPRE) -> Mixed, incl. Propionate metabolic process, and Lactone catabolic process
ADM97853.1 (Putative permease); ybhH (Protein involved in (DEPRECATED) molecular function unknown and (DEPRE); ybhD (LysR family transcriptional regulator YbhD); ADM97850.1 (Outer membrane protein RomA); ADM97849.1 (Protein involved in (DEPRECATED) molecular function unknown and (DEPRE); ADM97854.1 (Fumarylacetoacetate hydrolase family protein) -> Mixed, incl. Proline racemase, and Lactone catabolic process
ycaJ (Protein involved in (DEPRECATED) molecular function unknown, nucleotid); ADM98703.1 (Immune-responsive protein 1); ADM97715.1 (Glyoxalase/bleomycin resistance protein/dioxygenase); ADN00016.1 (Immune-responsive protein 1); ADM98704.1 (Protein involved in (DEPRECATED) molecular function unknown and (DEPRE) -> MmgE/PrpD, and DNA polymerase III, clamp loader complex, gamma/delta/delta subunit, C-terminal
recQ (ATP-dependent DNA helicase); mutL (Methyl-directed mismatch repair protein); topA (DNA topoisomerase I, omega subunit); ygdG (Ssb-binding protein); polA (DNA polymerase I); hepA (RNA polymerase-associated helicase protein (ATPase and RNA polymerase ); nei (Endonuclease VIII); mutS (Methyl-directed mismatch repair protein); sbcC (Exonuclease, dsDNA, ATP-dependent); sbcD (Exonuclease, dsDNA, ATP-dependent); dinG (ATP-dependent DNA helicase); mutM (Formamidopyrimidine/5-formyluracil/ 5-hydroxymethyluracil DNA glycosyl); yoaA (Conserved protein with nucleoside triphosphate hydrolase domain); yejH (Predicted ATP-dependet helicase) -> ATP-dependent activity, acting on DNA, and 5-3 exonuclease
ADM98884.1 (Protein involved in (DEPRECATED) molecular function unknown and (DEPRE); ydhO (Predicted lipoprotein); yhbJ (Nucleotide-binding NTPase); ADM98107.1 (Alkanal monooxygenase alpha chain); ADM98106.1 (Integral membrane protein); ADM98105.1 (Protein involved in (DEPRECATED) molecular function unknown and (DEPRE); ADM96474.1 (Endonuclease/Exonuclease/phosphatase family protein); pepQ (Proline dipeptidase); yigZ (Protein involved in (DEPRECATED) molecular function unknown, GTP bindi); pepT (Peptidase T); ADM98654.1 (Protein involved in (DEPRECATED) molecular function unknown and (DEPRE); ADM97847.1 (Hypothetical protein); ypdF (Xaa-Pro dipeptidase); ADM98048.1 (Tripeptide aminopeptidase); ADM99691.1 (Protein involved in dipeptidase activity and proteolysis); ybhK (Predicted transferase with NAD(P)-binding Rossmann-fold domain); ADM98013.1 (Protein involved in (DEPRECATED) molecular function unknown and (DEPRE); ADM99689.1 (Protein involved in (DEPRECATED) molecular function unknown and (DEPRE) -> Mixed, incl. Dipeptidase, and Aminopeptidase activity
pepQ (Proline dipeptidase); yigZ (Protein involved in (DEPRECATED) molecular function unknown, GTP bindi); pepT (Peptidase T); ADM98654.1 (Protein involved in (DEPRECATED) molecular function unknown and (DEPRE); ADM97847.1 (Hypothetical protein); ypdF (Xaa-Pro dipeptidase); ADM98048.1 (Tripeptide aminopeptidase) -> Mixed, incl. Tripeptidase activity, and Proline dipeptidase activity
recQ (ATP-dependent DNA helicase); mutL (Methyl-directed mismatch repair protein); topA (DNA topoisomerase I, omega subunit); ygdG (Ssb-binding protein); mutS (Methyl-directed mismatch repair protein); sbcC (Exonuclease, dsDNA, ATP-dependent); sbcD (Exonuclease, dsDNA, ATP-dependent) -> Mixed, incl. DNA repair complex, and HRDC domain
yhbJ (Nucleotide-binding NTPase); ADM99691.1 (Protein involved in dipeptidase activity and proteolysis); ybhK (Predicted transferase with NAD(P)-binding Rossmann-fold domain); ADM98013.1 (Protein involved in (DEPRECATED) molecular function unknown and (DEPRE); ADM99689.1 (Protein involved in (DEPRECATED) molecular function unknown and (DEPRE) -> Mixed, incl. Regulation of catabolic process, and Cysteine-type peptidase activity
ADM98543.1 (ThiJ/PfpI family protein); yhhW (Protein involved in (DEPRECATED) molecular function unknown and (DEPRE); ohr (Organic hydroperoxide resistance protein); ohrR (In Xanthomonas, OhrR is involved in organic hydroperoxide resistance); ADM98696.1 (OsmC/Ohr family protein); ygiD (Predicted dioxygenase); ADN00673.1 (Protein involved in (DEPRECATED) molecular function unknown and (DEPRE); ADN00674.1 (Transcriptional regulator, MarR family); dkgA (Protein involved in oxidoreductase activity and carbohydrate catabolic); ADM97304.1 (Nitroreductase); ADM97305.1 (Hypothetical protein); ADM97306.1 (Organic hydroperoxide resistance transcriptional regulator); yajL (Protein involved in biotin biosynthetic process); yajQ (Predicted nucleotide binding protein); ADM97371.1 (L-fucose dehydrogenase); ADM99318.1 (Organic hydroperoxide resistance protein); ADM99319.1 (Glutathione S-transferase); ADM99320.1 (ThiJ/PfpI family protein); ADM99321.1 (Aldehyde dehydrogenase); ADM96869.1 (Oxidoreductase); azoR-2 (FMN-dependent NADH-azoreductase); ADM99394.1 (Pirin); ADM99393.1 (NADH dehydrogenase); ADM99905.1 (Cell filamentation protein); yhaK (Predicted pirin-related protein); yhaJ (Predicted DNA-binding transcriptional regulator); yqjG (Possible glutathione S-transferase); yqjF (Predicted quinol oxidase subunit); rhtA (Threonine and homoserine efflux system); ADM98072.1 (Protein involved in (DEPRECATED) molecular function unknown and (DEPRE); dps (Fe-binding and storage protein); ycgB (Protein involved in (DEPRECATED) molecular function unknown and (DEPRE); azoR (NADH-azoreductase, FMN-dependent); yeaQ (Conserved inner membrane protein); yeaH (Protein involved in (DEPRECATED) molecular function unknown and (DEPRE); yeaG (Conserved protein with nucleoside triphosphate hydrolase domain); yeaE (Putative oxidoreductase); tas (Possible oxidoreductase); qor (Quinone oxidoreductase, NADPH-dependent); yceA (Protein involved in cell cycle); ADM99010.1 (Protein involved in oxidoreductase activity, catalytic activity, metab); ydiU (Conserved protein); cfa (Protein involved in cyclopropane-fatty-acyl-phospholipid synthase acti); yniA (Predicted phosphotransferase/kinase); ADM99906.1 (Protein involved in (DEPRECATED) molecular function unknown and (DEPRE); ADN00194.1 (Protein involved in (DEPRECATED) molecular function unknown and (DEPRE); ADM97303.1 (Protein involved in (DEPRECATED) molecular function unknown and (DEPRE) -> Mixed, incl. Aldo/keto reductase family, and Oxidoreductase activity, acting on NAD(P)H
ADM98543.1 (ThiJ/PfpI family protein); ohr (Organic hydroperoxide resistance protein); ohrR (In Xanthomonas, OhrR is involved in organic hydroperoxide resistance); ADM98696.1 (OsmC/Ohr family protein); dkgA (Protein involved in oxidoreductase activity and carbohydrate catabolic); ADM97304.1 (Nitroreductase); ADM97305.1 (Hypothetical protein); ADM97306.1 (Organic hydroperoxide resistance transcriptional regulator); yajL (Protein involved in biotin biosynthetic process); yajQ (Predicted nucleotide binding protein); ADM97371.1 (L-fucose dehydrogenase); ADM99318.1 (Organic hydroperoxide resistance protein); ADM99319.1 (Glutathione S-transferase); ADM99320.1 (ThiJ/PfpI family protein); ADM99321.1 (Aldehyde dehydrogenase); ADM96869.1 (Oxidoreductase); rhtA (Threonine and homoserine efflux system); ADM98072.1 (Protein involved in (DEPRECATED) molecular function unknown and (DEPRE); dps (Fe-binding and storage protein); ycgB (Protein involved in (DEPRECATED) molecular function unknown and (DEPRE); yeaQ (Conserved inner membrane protein); yeaH (Protein involved in (DEPRECATED) molecular function unknown and (DEPRE); yeaG (Conserved protein with nucleoside triphosphate hydrolase domain); yeaE (Putative oxidoreductase); tas (Possible oxidoreductase); qor (Quinone oxidoreductase, NADPH-dependent); yniA (Predicted phosphotransferase/kinase); ADN00194.1 (Protein involved in (DEPRECATED) molecular function unknown and (DEPRE); ADM97303.1 (Protein involved in (DEPRECATED) molecular function unknown and (DEPRE) -> Mixed, incl. Aldo/keto reductase family, and OsmC/Ohr family
ADM98543.1 (ThiJ/PfpI family protein); ADM98696.1 (OsmC/Ohr family protein); dkgA (Protein involved in oxidoreductase activity and carbohydrate catabolic); yajL (Protein involved in biotin biosynthetic process); yajQ (Predicted nucleotide binding protein); ADM97371.1 (L-fucose dehydrogenase); ADM99318.1 (Organic hydroperoxide resistance protein); ADM99319.1 (Glutathione S-transferase); ADM99320.1 (ThiJ/PfpI family protein); ADM99321.1 (Aldehyde dehydrogenase); ADM96869.1 (Oxidoreductase); rhtA (Threonine and homoserine efflux system); ADM98072.1 (Protein involved in (DEPRECATED) molecular function unknown and (DEPRE); dps (Fe-binding and storage protein); ycgB (Protein involved in (DEPRECATED) molecular function unknown and (DEPRE); yeaQ (Conserved inner membrane protein); yeaH (Protein involved in (DEPRECATED) molecular function unknown and (DEPRE); yeaG (Conserved protein with nucleoside triphosphate hydrolase domain); yeaE (Putative oxidoreductase); tas (Possible oxidoreductase); qor (Quinone oxidoreductase, NADPH-dependent); yniA (Predicted phosphotransferase/kinase) -> Mixed, incl. Aldo/keto reductase family, and Protein deglycase activity
ADM98543.1 (ThiJ/PfpI family protein); ADM98696.1 (OsmC/Ohr family protein); ADM99318.1 (Organic hydroperoxide resistance protein); ADM99319.1 (Glutathione S-transferase); ADM99320.1 (ThiJ/PfpI family protein); ADM99321.1 (Aldehyde dehydrogenase); rhtA (Threonine and homoserine efflux system); ADM98072.1 (Protein involved in (DEPRECATED) molecular function unknown and (DEPRE); dps (Fe-binding and storage protein); ycgB (Protein involved in (DEPRECATED) molecular function unknown and (DEPRE); yeaQ (Conserved inner membrane protein); yeaH (Protein involved in (DEPRECATED) molecular function unknown and (DEPRE); yeaG (Conserved protein with nucleoside triphosphate hydrolase domain); yniA (Predicted phosphotransferase/kinase) -> Mixed, incl. Protein deglycase activity, and OsmC/Ohr family
ADM98543.1 (ThiJ/PfpI family protein); ycgB (Protein involved in (DEPRECATED) molecular function unknown and (DEPRE); yeaH (Protein involved in (DEPRECATED) molecular function unknown and (DEPRE); yeaG (Conserved protein with nucleoside triphosphate hydrolase domain); yniA (Predicted phosphotransferase/kinase) -> Mixed, incl. Protein deglycase activity, and Phosphotransferase enzyme family
ADM98696.1 (OsmC/Ohr family protein); rhtA (Threonine and homoserine efflux system); ADM98072.1 (Protein involved in (DEPRECATED) molecular function unknown and (DEPRE); dps (Fe-binding and storage protein); yeaQ (Conserved inner membrane protein) -> Mixed, incl. DNA-binding protein Dps, and L-amino acid efflux transmembrane transporter activity
dkgA (Protein involved in oxidoreductase activity and carbohydrate catabolic); ADM97371.1 (L-fucose dehydrogenase); ADM96869.1 (Oxidoreductase); yeaE (Putative oxidoreductase); tas (Possible oxidoreductase) -> Aldo/keto reductase family
ohr (Organic hydroperoxide resistance protein); ohrR (In Xanthomonas, OhrR is involved in organic hydroperoxide resistance); ADM97304.1 (Nitroreductase); ADM97305.1 (Hypothetical protein); ADM97306.1 (Organic hydroperoxide resistance transcriptional regulator); ADN00194.1 (Protein involved in (DEPRECATED) molecular function unknown and (DEPRE); ADM97303.1 (Protein involved in (DEPRECATED) molecular function unknown and (DEPRE) -> Mixed, incl. Transcription regulators MarR/SlyA-like, and Endomembrane system
yhhW (Protein involved in (DEPRECATED) molecular function unknown and (DEPRE); ygiD (Predicted dioxygenase); azoR-2 (FMN-dependent NADH-azoreductase); ADM99394.1 (Pirin); ADM99393.1 (NADH dehydrogenase); yhaK (Predicted pirin-related protein); yhaJ (Predicted DNA-binding transcriptional regulator); yqjG (Possible glutathione S-transferase); yqjF (Predicted quinol oxidase subunit); azoR (NADH-azoreductase, FMN-dependent); yceA (Protein involved in cell cycle); ADM99010.1 (Protein involved in oxidoreductase activity, catalytic activity, metab); ydiU (Conserved protein); cfa (Protein involved in cyclopropane-fatty-acyl-phospholipid synthase acti) -> Mixed, incl. Pirin, and NADH:quinone oxidoreductase, FMN-dependent
yhhW (Protein involved in (DEPRECATED) molecular function unknown and (DEPRE); ygiD (Predicted dioxygenase); azoR-2 (FMN-dependent NADH-azoreductase); ADM99394.1 (Pirin); ADM99393.1 (NADH dehydrogenase); azoR (NADH-azoreductase, FMN-dependent) -> Pirin, and NADH:quinone oxidoreductase, FMN-dependent
ADM98312.1 (Transcriptional regulator, MarR family); ADM98313.1 (FMN oxidoreductase); ADM99411.1 (Glycerol dehydrogenase); ADN00344.1 (Glutamate decarboxylase); ADN00343.1 (Gamma-aminobutyric-acid receptor subunit beta-1 precursor); ADN00718.1 (Transcriptional regulator, MarR family); ADN00719.1 (Rrf2-linked NADH-flavin reductase); ADM96994.1 (Flavin reductase); ADM96996.1 (Transcriptional regulator, MarR family); ADM98103.1 (Transcriptional regulator, MarR family); yqhD (NADP-dependent alcohol dehydrogenase); ADM97143.1 (Transcriptional regulator, MarR family); Dda3937_01492 (Uncharacterized protein); ADM97215.1 (Protein involved in (DEPRECATED) molecular function unknown and (DEPRE); ADM97081.1 (Cell filamentation protein Fic); ADM97372.1 (Possible membrane protein); ADM96334.1 (Putative DNA-binding protein); ADM96335.1 (Type I restriction-modification system restriction subunit); ADM96336.1 (Type I restriction-modification system methyltransferase subunit); ADM96337.1 (Protein involved in (DEPRECATED) molecular function unknown and (DEPRE); ADM96340.1 (4-oxalocrotonate tautomerase); yhjD (Conserved inner membrane protein); yhhS (Transporter, putative); ADM96911.1 (Transcriptional regulatory protein PadR); ADM96910.1 (Protein involved in (DEPRECATED) molecular function unknown and (DEPRE); ADM96909.1 (Protein involved in (DEPRECATED) molecular function unknown and (DEPRE); yhbE (Putative membrane protein); ybjD (Conserved protein with nucleoside triphosphate hydrolase domain); ADM99887.1 (Protein involved in (DEPRECATED) regulation of progression through cel); ADM99885.1 (Regulator of polyketide synthase expression); ADM99091.1 (Hypothetical oxidoreductase yqhD); mgsA (Methylglyoxal synthase); ADM97216.1 (Protein involved in (DEPRECATED) molecular function unknown, (DEPRECAT); ADM97217.1 (Protein involved in (DEPRECATED) molecular function unknown and (DEPRE); ydcE (Probable tautomerase ydcE); ADM96339.1 (Protein involved in (DEPRECATED) molecular function unknown and (DEPRE); ADM96995.1 (Hypothetical transmembrane protein); ADM98721.1 (Protein involved in (DEPRECATED) molecular function unknown and (DEPRE) -> Mixed, incl. HxlR-like helix-turn-helix, and Fido domain
ADN00344.1 (Glutamate decarboxylase); ADN00343.1 (Gamma-aminobutyric-acid receptor subunit beta-1 precursor); Dda3937_01492 (Uncharacterized protein); ADM97215.1 (Protein involved in (DEPRECATED) molecular function unknown and (DEPRE); ADM97081.1 (Cell filamentation protein Fic); ADM96334.1 (Putative DNA-binding protein); ADM96335.1 (Type I restriction-modification system restriction subunit); ADM96336.1 (Type I restriction-modification system methyltransferase subunit); ADM96337.1 (Protein involved in (DEPRECATED) molecular function unknown and (DEPRE); ADM96340.1 (4-oxalocrotonate tautomerase); yhjD (Conserved inner membrane protein); yhhS (Transporter, putative); ADM99887.1 (Protein involved in (DEPRECATED) regulation of progression through cel); ADM99885.1 (Regulator of polyketide synthase expression); ADM97216.1 (Protein involved in (DEPRECATED) molecular function unknown, (DEPRECAT); ADM97217.1 (Protein involved in (DEPRECATED) molecular function unknown and (DEPRE); ydcE (Probable tautomerase ydcE); ADM96339.1 (Protein involved in (DEPRECATED) molecular function unknown and (DEPRE); ADM98721.1 (Protein involved in (DEPRECATED) molecular function unknown and (DEPRE) -> Mixed, incl. Fido domain, and Tautomerase/MIF superfamily
ADM96334.1 (Putative DNA-binding protein); ADM96335.1 (Type I restriction-modification system restriction subunit); ADM96336.1 (Type I restriction-modification system methyltransferase subunit); ADM96337.1 (Protein involved in (DEPRECATED) molecular function unknown and (DEPRE); ADM96340.1 (4-oxalocrotonate tautomerase); yhjD (Conserved inner membrane protein); yhhS (Transporter, putative); ydcE (Probable tautomerase ydcE); ADM96339.1 (Protein involved in (DEPRECATED) molecular function unknown and (DEPRE); ADM98721.1 (Protein involved in (DEPRECATED) molecular function unknown and (DEPRE) -> Mixed, incl. Tautomerase/MIF superfamily, and DNA modification
ADM96340.1 (4-oxalocrotonate tautomerase); yhjD (Conserved inner membrane protein); yhhS (Transporter, putative); ydcE (Probable tautomerase ydcE); ADM96339.1 (Protein involved in (DEPRECATED) molecular function unknown and (DEPRE) -> Tautomerase/MIF superfamily, and Lipopolysaccharide transport
ADN00344.1 (Glutamate decarboxylase); ADN00343.1 (Gamma-aminobutyric-acid receptor subunit beta-1 precursor); ADM97081.1 (Cell filamentation protein Fic); ADM99887.1 (Protein involved in (DEPRECATED) regulation of progression through cel); ADM99885.1 (Regulator of polyketide synthase expression) -> Fido domain, and CdaR, GGDEF-like domain
ADM98312.1 (Transcriptional regulator, MarR family); ADM98313.1 (FMN oxidoreductase); ADM99411.1 (Glycerol dehydrogenase); ADN00718.1 (Transcriptional regulator, MarR family); ADN00719.1 (Rrf2-linked NADH-flavin reductase); ADM96994.1 (Flavin reductase); ADM96996.1 (Transcriptional regulator, MarR family); ADM98103.1 (Transcriptional regulator, MarR family); yqhD (NADP-dependent alcohol dehydrogenase); ADM97143.1 (Transcriptional regulator, MarR family); ADM97372.1 (Possible membrane protein); ADM96911.1 (Transcriptional regulatory protein PadR); ADM96910.1 (Protein involved in (DEPRECATED) molecular function unknown and (DEPRE); ADM96909.1 (Protein involved in (DEPRECATED) molecular function unknown and (DEPRE); yhbE (Putative membrane protein); ybjD (Conserved protein with nucleoside triphosphate hydrolase domain); ADM99091.1 (Hypothetical oxidoreductase yqhD); mgsA (Methylglyoxal synthase); ADM96995.1 (Hypothetical transmembrane protein) -> Mixed, incl. HxlR-like helix-turn-helix, and Alcohol dehydrogenase, iron-type, conserved site
ADM98312.1 (Transcriptional regulator, MarR family); ADM98313.1 (FMN oxidoreductase); ADN00718.1 (Transcriptional regulator, MarR family); ADN00719.1 (Rrf2-linked NADH-flavin reductase); ADM96994.1 (Flavin reductase); ADM96996.1 (Transcriptional regulator, MarR family); ADM98103.1 (Transcriptional regulator, MarR family); ADM97143.1 (Transcriptional regulator, MarR family); ADM97372.1 (Possible membrane protein); yhbE (Putative membrane protein); ybjD (Conserved protein with nucleoside triphosphate hydrolase domain); ADM96995.1 (Hypothetical transmembrane protein) -> Mixed, incl. HxlR-like helix-turn-helix, and NAD(P)-binding domain
ADN00718.1 (Transcriptional regulator, MarR family); ADN00719.1 (Rrf2-linked NADH-flavin reductase); ADM96994.1 (Flavin reductase); ADM96996.1 (Transcriptional regulator, MarR family); ADM97372.1 (Possible membrane protein); ADM96995.1 (Hypothetical transmembrane protein) -> NAD(P)-binding domain, and HxlR-like helix-turn-helix
yigL (Protein involved in hydrolase activity and metabolic process); kdgN (Oligogalacturonate specific porin); ADM98709.1 (Predicted hydrolase); ADM98710.1 (Membrane protein mosC); ADM98711.1 (Protein involved in (DEPRECATED) molecular function unknown, inositol ); ADM98712.1 (Transcriptional regulator, DeoR family); ADM97734.1 (Protein involved in (DEPRECATED) molecular function unknown and (DEPRE); ADM97733.1 (Protein involved in (DEPRECATED) molecular function unknown and (DEPRE); ADM97732.1 (ABC transporter nitrate permease); ADM97731.1 (ABC-type nitrate/sulfonate/bicarbonate transport system, ATPase compon); ADM97730.1 (Protein involved in transferase activity, transferring phosphorus-cont); ADM97729.1 (DNA-binding response regulator, LuxR family); ADM97727.1 (Antiholin-like protein LrgA); yohK (Predicted inner membrane protein); yidA (Multifunctional Erythrose 4-P, mannose 1-P, and alpha-D-glucose-1-P ph); sotB (Sugar efflux transporter); yohK-2 (Predicted inner membrane protein); ADM98001.1 (Conserved inner membrane protein); ADM98003.1 (Protein involved in (DEPRECATED) molecular function unknown and (DEPRE); ybhA (Pyridoxal phosphatase / fructose 1,6-bisphosphatase); ADM97724.1 (Protein involved in (DEPRECATED) molecular function unknown and (DEPRE); ADM97725.1 (Protein involved in (DEPRECATED) molecular function unknown and (DEPRE); ADM97728.1 (Protein involved in (DEPRECATED) molecular function unknown and (DEPRE); ADM98172.1 (Protein involved in (DEPRECATED) molecular function unknown and (DEPRE); yebN (Conserved inner membrane protein) -> Mixed, incl. Programmed cell death, and HAD-superfamily hydrolase, subfamily IIB
ADM97734.1 (Protein involved in (DEPRECATED) molecular function unknown and (DEPRE); ADM97733.1 (Protein involved in (DEPRECATED) molecular function unknown and (DEPRE); ADM97732.1 (ABC transporter nitrate permease); ADM97731.1 (ABC-type nitrate/sulfonate/bicarbonate transport system, ATPase compon); ADM97730.1 (Protein involved in transferase activity, transferring phosphorus-cont); ADM97729.1 (DNA-binding response regulator, LuxR family); ADM97727.1 (Antiholin-like protein LrgA); yohK (Predicted inner membrane protein); ADM97724.1 (Protein involved in (DEPRECATED) molecular function unknown and (DEPRE); ADM97725.1 (Protein involved in (DEPRECATED) molecular function unknown and (DEPRE); ADM97728.1 (Protein involved in (DEPRECATED) molecular function unknown and (DEPRE) -> Mixed, incl. Programmed cell death, and Helix_turn_helix, Lux Regulon
